Organism: Xylona heveae TC161. Proteins placed by automatic annotation (unreviewed entries).

Sub-pathway: N-acetyl-alpha-D-glucosamine 1-phosphate from alpha-D-glucosamine 6-phosphate (route I)
Step 1 of 2: glucosamine-phosphate N-acetyltransferase (EC 2.3.1.4). Genes: L228DRAFT_284813 (A0A165FF70)
  D-glucosamine 6-phosphate + acetyl-CoA = N-acetyl-D-glucosamine 6-phosphate + CoA + H(+) [RHEA:10292]
Step 2 of 2: phosphoacetylglucosamine mutase (EC 5.4.2.3). Genes: L228DRAFT_214660 (A0A164ZYN8)
  N-acetyl-alpha-D-glucosamine 1-phosphate = N-acetyl-D-glucosamine 6-phosphate [RHEA:23804]

Sub-pathway: alpha-D-glucosamine 6-phosphate from D-fructose 6-phosphate
Step 1 of 1: glutamine--fructose-6-phosphate transaminase (isomerizing) (EC 2.6.1.16). Genes: L228DRAFT_245645 (A0A161TF82)
  D-fructose 6-phosphate + L-glutamine = D-glucosamine 6-phosphate + L-glutamate [RHEA:13237]

Not placed at a step:
Other members. Genes: L228DRAFT_271426 (A0A164ZJD0), L228DRAFT_247709 (A0A165GEE5), L228DRAFT_85995 (A0A165HVD8)

Pathway: UDP-N-acetyl-alpha-D-glucosamine biosynthesis (nucleotide-sugar biosynthesis) in Xylona heveae TC161.
